Selenocysteinyl-tRNA(Sec) biosynthesis in Thiemannella venezuelensis

Class: Aminoacyl-tRNA biosynthesis. Proteins placed by automatic annotation (unreviewed entries).

Sub-pathway: L-seryl-tRNA(Sec) from L-serine and tRNA(Sec)
Step 1 of 1: serine--tRNA ligase (EC 6.1.1.11). Genes: serS (FHS22_000076, A0A841CXI3)
  tRNA(Ser) + L-serine + ATP = L-seryl-tRNA(Ser) + AMP + diphosphate + H(+) [RHEA:12292]
  tRNA(Sec) + L-serine + ATP = L-seryl-tRNA(Sec) + AMP + diphosphate + H(+) [RHEA:42580]
